Ust
Organism: Mus musculus (translated from human by orthology)
Identifier: Q8BUB6
Protein name: Uronyl 2-sulfotransferase

Regulation collected from pathway and interaction resources:
1. Foxp3 (Forkhead box protein P3) regulates transcription of Ust [HTRIdb; PMID 20554955]
2. Gata3 (Trans-acting T-cell-specific transcription factor GATA-3) induces transcription of Ust [DoRothEA-A, HTRI, HTRIdb, PAZAR, ReMap, DoRothEA confidence A; PMID 19559773]